Organism: Mus musculus (translated from human by orthology)
Evidence: text mining, prediction, high-throughput screens or automatic expansion of pathway diagrams; not curated as such by hand

Text-mined or predicted regulation:
Elf5 (ETS-related transcription factor Elf-5) induces transcription of [this gene product] [ExTRI; PMID 20949099]
Gata5 (Transcription factor GATA-5) induces transcription of [this gene product] [ExTRI, GEREDB; PMID 14986113]
Hnf4a (Hepatocyte nuclear factor 4-alpha) induces transcription of [this gene product] [ExTRI; PMID 23307400]
Smad2 (SMAD family member 2) induces transcription of [this gene product] [GEREDB; PMID 12668667]
Transcription factors without a cited paper, each regulates transcription of [this gene product]: Ar [RegNetwork, TRED, DoRothEA confidence D]; Ctcf, Egr1, Esr1, Fos, Foxp1, Mitf, Tfap2c, Znf263 [PAZAR, DoRothEA confidence D]; Pbx2, Zeb2 [ReMap, DoRothEA confidence D]; Znf24 [JASPAR, ReMap, DoRothEA confidence C]

Target: Muc4
Identifier: A0A7N9VSW1